EMBL GEMs Bacillus marisflavi JCM 11544: Fatty Acid Degradation
Organism: Bacillus marisflavi JCM 11544
3 reactions and 9 genes.
The model file names no subsystems; reactions are grouped by the subsystem or pathway that their identifiers have in BiGG, VMH, KEGG or MetaCyc, so a group may be only a fragment of its pathway.

1. Acyl-CoA dehydrogenase (butanoyl-CoA) (ACOAD1), EC 1.3.99.2
   Crotonoyl-CoA + H+ + NADH → Butanoyl-CoA + NAD+  (cytosol)
   Genes: K6T23_RS14620 [WP_053426538_1] or WP_053428860.1 or WP_053429288.1 or WP_053429670.1 or WP_053429671.1

2. Acyl-CoA dehydrogenase (hexanoyl-CoA) (ACOAD2), EC 1.3.1.44
   H+ + Trans-Hex-2-enoyl-CoA + NADH → Hexanoyl-CoA (n-C6:0CoA) + NAD+  (cytosol)
   Genes: WP_053429670.1 or WP_053429671.1

3. Fatty acid  CoA ligase  tetradecanoate (FACOAL140)
   ATP + CoA + Tetradecanoate (n-C14:0) → AMP + Diphosphate + Tetradecanoyl-CoA (n-C14:0CoA)  (cytosol)
   Genes: WP_053426390.1 or WP_053426899.1 or WP_053427598.1 or WP_053429832.1